Phosphatidylethanolamine biosynthesis in Campylobacter showae RM3277

Class: Phospholipid metabolism. Proteins placed by automatic annotation (unreviewed entries).

Other members. Genes: psd (CAMSH0001_2331, C6RG67)
